Target: STUM
Organism: Homo sapiens
Evidence: text mining, prediction, high-throughput screens or automatic expansion of pathway diagrams; not curated as such by hand
Identifier: Q69YW2
Protein name: Protein stum homolog

Text-mined or predicted regulation:
- Transcription factors without a cited paper, each regulates transcription of STUM: CTCF, E2F1, EGR1, FOS, MITF, TFAP2C [PAZAR, DoRothEA confidence D]; PRDM14 [PAZAR, ReMap, DoRothEA confidence B]